Organism: Petunia axillaris
Source: MapMan bin assignment (PLAZA 5.0)

Subunit 1 (1):
Peaxi162Scf00767g00417

Subunit 2 (1):
Peaxi162Scf00408g00711

MapMan bin: RNA biosynthesis > DNA-dependent RNA polymerase (Pol) complexes > Pol V catalytic components
Identifier: 15.1.5
Parent bin: RNA biosynthesis > DNA-dependent RNA polymerase (Pol) complexes
Child terms with annotated genes: RNA biosynthesis > DNA-dependent RNA polymerase (Pol) complexes > Pol V catalytic components > subunit 1 (1); RNA biosynthesis > DNA-dependent RNA polymerase (Pol) complexes > Pol V catalytic components > subunit 2 (1)
